L-histidine degradation into L-glutamate in Streptomyces broussonetiae

Class: Amino-acid degradation. Proteins placed by automatic annotation (unreviewed entries).

Sub-pathway: N-formimidoyl-L-glutamate from L-histidine
Step 1 of 3: histidine ammonia-lyase (EC 4.3.1.3). Genes: hutH (GQF42_27210, A0A6I6NEU1)
  L-histidine = trans-urocanate + NH4(+) [RHEA:21232]
Step 2 of 3: urocanate hydratase (EC 4.2.1.49). Genes: hutU (GQF42_19020, A0A6I6MWK2)
  4-imidazolone-5-propanoate = trans-urocanate + H2O [RHEA:13101]
Step 3 of 3: imidazolonepropionase (EC 3.5.2.7). Genes: hutI (GQF42_19005, A0A6I6N9U2)
  4-imidazolone-5-propanoate + H2O = N-formimidoyl-L-glutamate [RHEA:23660]
